Lipid IV(A) biosynthesis in Noviherbaspirillum humi

Class: Glycolipid biosynthesis. Proteins placed by automatic annotation (unreviewed entries).

Sub-pathway: lipid IV(A) from (3R)-3-hydroxytetradecanoyl-[acyl-carrier-protein] and UDP-N-acetyl-alpha-D-glucosamine
Step 1 of 6: acyl-[acyl-carrier-protein]--UDP-N-acetylglucosamine O-acyltransferase (EC 2.3.1.129). Genes: lpxA (SAMN06265795_106122, A0A239H7F8)
  a (3R)-hydroxyacyl-[ACP] + UDP-N-acetyl-alpha-D-glucosamine = a UDP-3-O-[(3R)-3-hydroxyacyl]-N-acetyl-alpha-D-glucosamine + holo-[ACP] [RHEA:67812]
Step 2 of 6: UDP-3-O-acyl-N-acetylglucosamine deacetylase (EC 3.5.1.108). Genes: lpxC (SAMN06265795_101577, A0A239CQM6)
  a UDP-3-O-[(3R)-3-hydroxyacyl]-N-acetyl-alpha-D-glucosamine + H2O = a UDP-3-O-[(3R)-3-hydroxyacyl]-alpha-D-glucosamine + acetate [RHEA:67816]
Step 4 of 6: UDP-2,3-diacylglucosamine diphosphatase (EC 3.6.1.54). Genes: lpxH (SAMN06265795_10472, A0A239FRK7)
  UDP-2-N,3-O-bis[(3R)-3-hydroxytetradecanoyl]-alpha-D-glucosamine + H2O = 2-N,3-O-bis[(3R)-3-hydroxytetradecanoyl]-alpha-D-glucosaminyl 1-phosphate + UMP + 2 H(+) [RHEA:25213]
Step 6 of 6: tetraacyldisaccharide 4'-kinase (EC 2.7.1.130). Genes: lpxK (SAMN06265795_102422, A0A239DXE8)
  a lipid A disaccharide + ATP = a lipid IVA + ADP + H(+) [RHEA:67840]
